Betaine biosynthesis via choline pathway in Nothoprocta ornata

Class: Amine and polyamine biosynthesis. Proteins placed by automatic annotation (unreviewed entries).

Sub-pathway: betaine aldehyde from choline (cytochrome c reductase route)
Step 1 of 1: choline dehydrogenase (EC 1.1.99.1). Genes: Chdh (NOTORN_R09140, A0A7K7AP99)
  choline + A = betaine aldehyde + AH2 [RHEA:17433]
